Pathway: Tyrosine metabolism - Quercus suber (cork oak)
KEGG pathway qsu00350
Organism: Quercus suber (cork oak) (Eukaryotes > Plants > Eudicots > Beech family)
Projected from a reference pathway through KEGG orthologs, so not all of it need apply to this organism.
Class: Metabolism > Amino acid metabolism

[Tyrosine degradation, tyrosine => homogentisate (module M00044, complete in this genome)]
1. L-Tyrosine <=> 3-(4-Hydroxyphenyl)pyruvate. L-Tyrosine + 2-Oxoglutarate <=> 3-(4-Hydroxyphenyl)pyruvate + L-Glutamate (R00734, EC 2.6.1.1, 2.6.1.5, 2.6.1.9). Catalysed by aspartate aminotransferase, chloroplastic: 111996266; tyrosine aminotransferase: 112000313, 112001678, 112013265, 112013270; histidinol-phosphate aminotransferase: 111988574, 111984644; aspartate aminotransferase, cytoplasmic: 112015329; aspartate aminotransferase, mitochondrial: 111995857, 112034161, 111990388; bifunctional aspartate aminotransferase and glutamate/aspartate-prephenate aminotransferase: 111986756, 112024944.
2. 3-(4-Hydroxyphenyl)pyruvate => Homogentisate. 3-(4-Hydroxyphenyl)pyruvate + Oxygen <=> Homogentisate + CO2 (R02521, EC 1.13.11.27). Catalysed by 4-hydroxyphenylpyruvate dioxygenase: 112006425.
3. Homogentisate => 4-Maleylacetoacetate. Homogentisate + Oxygen <=> 4-Maleylacetoacetate (R02519, EC 1.13.11.5). Catalysed by homogentisate 1,2-dioxygenase: 111989318.
4. 4-Maleylacetoacetate <=> 4-Fumarylacetoacetate (R03181, EC 5.2.1.2). Catalysed by maleylacetoacetate isomerase: 112028645, 112007051, 112021210, 112016252, 111994443, 112014175.
5. 4-Fumarylacetoacetate => Acetoacetate + Fumarate. Acetoacetate + Fumarate <=> 4-Fumarylacetoacetate + H2O (R01364, EC 3.7.1.2). Catalysed by fumarylacetoacetase: 112007462.

[Catecholamine biosynthesis, tyrosine => dopamine => noradrenaline => adrenaline (module M00042, partly present)]
1. L-Tyrosine => 3,4-Dihydroxy-L-phenylalanine. L-Tyrosine + Oxygen <=> 3,4-Dihydroxy-L-phenylalanine + H2O (R00731, EC 1.14.18.1). Catalysed by tyrosinase: 112019682.
2. 3,4-Dihydroxy-L-phenylalanine => Dopamine. 3,4-Dihydroxy-L-phenylalanine <=> Dopamine + CO2 (R02080, EC 4.1.1.28). Catalysed by aromatic-L-amino-acid/L-tryptophan decarboxylase: 112005716, 111987515, 111987517, 111987526, 112020378, 112013050, 111994300, 111994303, 112006134, 111995074, 111995075, 111984346, 111984363, 111996897.
3. Dopamine => L-Noradrenaline. Reaction R02535. No gene is listed for this step.
4. L-Noradrenaline => L-Adrenaline. Reaction R02533. No gene is listed for this step.

[Further reactions]
* L-Tyrosine => 3,4-Dihydroxy-L-phenylalanine. Oxygen + 2 L-Tyrosine <=> 2 3,4-Dihydroxy-L-phenylalanine (R00031, EC 1.10.3.1). Catalysed by polyphenol oxidase: 112025363, 112034957, 112008720.
* 3,4-Dihydroxy-L-phenylalanine => Dopaquinone. Oxygen + 2 3,4-Dihydroxy-L-phenylalanine <=> 2 Dopaquinone + 2 H2O (R00045, EC 1.10.3.1). Catalysed by polyphenol oxidase: 112025363, 112034957, 112008720.
* 5,6-Dihydroxyindole => Indole-5,6-quinone. 2 5,6-Dihydroxyindole + Oxygen <=> 2 Indole-5,6-quinone + 2 H2O (R04884, EC 1.14.18.1). Catalysed by tyrosinase: 112019682.
* L-Tyrosine => Tyramine. L-Tyrosine <=> Tyramine + CO2 (R00736, EC 4.1.1.28). Catalysed by aromatic-L-amino-acid/L-tryptophan decarboxylase: 112005716, 111987515, 111987517, 111987526, 112020378, 112013050, 111994300, 111994303, 112006134, 111995074, 111995075, 111984346, 111984363, 111996897.
* Tyramine => 4-Hydroxyphenylacetaldehyde. Tyramine + H2O + Oxygen <=> 4-Hydroxyphenylacetaldehyde + Ammonia + Hydrogen peroxide (R02382, EC 1.4.3.21). Catalysed by primary-amine oxidase: 112025247, 112010724, 112041043, 112022372, 112020846, 112026714, 112035661, 112038115, 112038121.
* 3-Fumarylpyruvate => Pyruvate + Fumarate. 3-Fumarylpyruvate + H2O <=> Fumarate + Pyruvate (R01085, EC 3.7.1.5). Catalysed by acylpyruvate hydrolase: 112028219, 112028238.
* L-Tyrosine => Dopaquinone. 3,4-Dihydroxy-L-phenylalanine + L-Tyrosine + Oxygen <=> Dopaquinone + 3,4-Dihydroxy-L-phenylalanine + H2O (R02078, EC 1.10.3.1, 1.14.18.1). Catalysed by polyphenol oxidase: 112025363, 112034957, 112008720; tyrosinase: 112019682.
* 3-(4-Hydroxyphenyl)pyruvate <=> 2-Hydroxy-3-(4-hydroxyphenyl)propenoate (R03342, EC 5.3.2.1). Catalysed by phenylpyruvate tautomerase: 112012605, 112015179, 112015170.
* Dopamine => 3,4-Dihydroxyphenylacetaldehyde. Dopamine + H2O + Oxygen <=> 3,4-Dihydroxyphenylacetaldehyde + Ammonia + Hydrogen peroxide (R04300, EC 1.4.3.21). Catalysed by primary-amine oxidase: 112025247, 112010724, 112041043, 112022372, 112020846, 112026714, 112035661, 112038115, 112038121.
* 3,4-Dihydroxyphenylethyleneglycol <=> 3,4-Dihydroxymandelaldehyde. 3,4-Dihydroxyphenylethyleneglycol + NAD+ <=> 3,4-Dihydroxymandelaldehyde + NADH + H+ (R04880, EC 1.1.1.1). Catalysed by alcohol dehydrogenase: 111985452, 111985453, 112005657; S-(hydroxymethyl)glutathione dehydrogenase / alcohol dehydrogenase: 112018306, 112023922, 112023924, 112016171, 111990884, 112012622, 111988342; alcohol dehydrogenase class-P: 112025054, 112034378, 112034402, 112031573, 112009944, 111994454, 111997180, 111997183, 111989518, 111989520, 111989521, 112008972.

[Modules complete in this genome]
* Tyrosine degradation, tyrosine => homogentisate (M00044)
